Organism: Homo sapiens

Components:
- HSPA4L (Heat shock 70 kDa protein 4L, UniProt O95757)
- HSPA8 (Heat shock cognate 71 kDa protein, UniProt P11142)
- POU2F1 (POU domain, class 2, transcription factor 1, UniProt P14859)
- HSPA6 (Heat shock 70 kDa protein 6, UniProt P17066)
- ILRUN (Protein ILRUN, UniProt Q9H6K1)
- ARMC1 (Armadillo repeat-containing protein 1, UniProt Q9NVT9)
- HSPBP1 (Hsp70-binding protein 1, UniProt Q9NZL4)

hu.MAP: huMAP3_04877.1
Evidence: machine learning method evidence used in automatic assertion (ECO:0008004)

Complex: Predicted complex ARMC1-HSPA4L-HSPA6-HSPA8 and others
Complex Portal accession: CPX-22406